# Protein homeostasis > ubiquitin-proteasome system > ubiquitin-fold protein conjugation > ubiquitin conjugation (ubiquitylation) > ubiquitin-activating E1 protein (UBA)

Organism: Digitaria exilis
Source: MapMan bin assignment (PLAZA 5.0)

Genes assigned to this bin (8):
- Dexi2B01G0036430
- Dexi8B01G0000340
- Dexi8A01G0000300
- Dexi9A01G0038520
- Dexi9B01G0037470
- Dexi3B01G0000330
- Dexi3A01G0000330
- Dexi2A01G0037400

Identifier: 19.2.2.1.2
Parent bin: Protein homeostasis > ubiquitin-proteasome system > ubiquitin-fold protein conjugation > ubiquitin conjugation (ubiquitylation)
